# Novobiocin biosynthesis - Gordonia iterans
KEGG pathway git00401
Organism: Gordonia iterans (Prokaryotes > Bacteria > Actinomycetota > Gordonia)
The steps and any description are KEGG's general ones. This genome's genes are matched to them by orthology.
Class: Metabolism > Biosynthesis of other secondary metabolites

Reactions
  L-Tyrosine <=> 3-(4-Hydroxyphenyl)pyruvate. L-Tyrosine + 2-Oxoglutarate <=> 3-(4-Hydroxyphenyl)pyruvate + L-Glutamate (R00734, EC 2.6.1.9). Catalysed by histidinol-phosphate aminotransferase: hisC (C6V83_02470), C6V83_12465, C6V83_13245.
  Prephenate => 3-(4-Hydroxyphenyl)pyruvate. Prephenate + NAD+ <=> 3-(4-Hydroxyphenyl)pyruvate + CO2 + NADH + H+ (R01728, EC 1.3.1.12). Catalysed by prephenate dehydrogenase: C6V83_02500.
